# Cell cycle organisation > DNA replication > elongation > DNA-tracking platform > PCNA sliding clamp loader complex > component RFC3

Organism: Coffea canephora
Source: MapMan bin assignment (PLAZA 5.0)

Genes assigned to this bin (1):
- Cc06_g21450

Identifier: 13.2.3.4.2.3
Parent bin: Cell cycle organisation > DNA replication > elongation > DNA-tracking platform > PCNA sliding clamp loader complex
